Chromatin organisation > chromatin structure > DNA wrapping
Chara braunii, MapMan bin assignment (PLAZA 5.0)

Identifier: 12.1.1
Parent bin: Chromatin organisation > chromatin structure
Child terms with annotated genes: Chromatin organisation > chromatin structure > DNA wrapping > histone (H2A) (4); Chromatin organisation > chromatin structure > DNA wrapping > histone (H2B) (6); Chromatin organisation > chromatin structure > DNA wrapping > histone (H3) (4); Chromatin organisation > chromatin structure > DNA wrapping > histone (H4) (3)

Chromatin organisation > chromatin structure > DNA wrapping > histone (H2A) (4):
CBR_g19670, CBR_g19933, CBR_g32433, CBR_g37297

Chromatin organisation > chromatin structure > DNA wrapping > histone (H2B) (6):
CBR_g32230, CBR_g45361, CBR_g52319, CBR_g52321, CBR_g6601, CBR_g8606

Chromatin organisation > chromatin structure > DNA wrapping > histone (H3) (4):
CBR_g10846, CBR_g40760, CBR_g40759, CBR_g40755

Chromatin organisation > chromatin structure > DNA wrapping > histone (H4) (3):
CBR_g22463 CBR_g3512 CBR_g46839
